Lipid A biosynthesis in Propionimicrobium PCR01-08-3

Genome GCF_030286045.1 (Actinomycetota); 1 of 9 orthologous groups present.

- LpxP, Palmitoleoyl-ACP: Kdo2-lipid-IV acyltransferase (COG1560; EC 2.3.1.242): QQ658_RS06945 (WP_286026918.1, 288 aa)
  (9Z)-hexadecenoyl-[ACP] + alpha-Kdo-(2->4)-alpha-Kdo-(2->6)-lipid IVA (E. coli) = (9Z)-hexadecenoyl-(Kdo)2-lipid IVA (E. coli) + holo-[ACP]
Not found in this genome: LpxA (COG1043), LpxC (COG0774), LpxD (COG1044), LpxB (COG0763), LpxK (COG1663), KdsA (COG2877), KdsB (COG1212), KdtA (COG1519)
